Organism: Actinophytocola xinjiangensis. Proteins placed by automatic annotation (unreviewed entries).

Sub-pathway: adenosylcobalamin from cob(II)yrinate a,c-diamide
Step 2 of 7: corrinoid adenosyltransferase (EC 2.5.1.17). Genes: BLA60_24870 (A0A7Z0WJ67)
  2 cob(II)yrinate a,c diamide + reduced [electron-transfer flavoprotein] + 2 ATP = 2 adenosylcob(III)yrinate a,c-diamide + 2 triphosphate + oxidized [electron-transfer flavoprotein] + 3 H(+) [RHEA:11528]
  2 cob(II)alamin + reduced [electron-transfer flavoprotein] + 2 ATP = 2 adenosylcob(III)alamin + 2 triphosphate + oxidized [electron-transfer flavoprotein] + 3 H(+) [RHEA:28671]
Step 5 of 7: adenosylcobinamide-phosphate guanylyltransferase (EC 2.7.7.62); adenosylcobinamide kinase (EC 2.7.1.156). Genes: BLA60_21995 (A0A7Z0WKY8)
  adenosylcob(III)inamide phosphate + GTP + H(+) = adenosylcob(III)inamide-GDP + diphosphate [RHEA:22712]
  adenosylcob(III)inamide + GTP = adenosylcob(III)inamide phosphate + GDP + H(+) [RHEA:15765]
  adenosylcob(III)inamide + ATP = adenosylcob(III)inamide phosphate + ADP + H(+) [RHEA:15769]
Step 7 of 7: adenosylcobinamide-GDP ribazoletransferase (EC 2.7.8.26). Genes: cobS (BLA60_22005, A0A7Z0WMS4)
  alpha-ribazole 5'-phosphate + adenosylcob(III)inamide-GDP = adenosylcob(III)alamin 5'-phosphate + GMP + H(+) [RHEA:23560]
  alpha-ribazole + adenosylcob(III)inamide-GDP = adenosylcob(III)alamin + GMP + H(+) [RHEA:16049]

Not placed at a step:
Other members. Genes: cobQ (BLA60_24040, A0A7Z0WJA4), cobD (BLA60_12765, A0A7Z0WNC6)

Pathway: adenosylcobalamin biosynthesis (cofactor biosynthesis) in Actinophytocola xinjiangensis.
